N(7)-methylguanine-tRNA biosynthesis in Zestomonas carbonaria

Class: tRNA modification. Proteins placed by automatic annotation (unreviewed entries).

Member: tRNA (guanine(46)-N(7))-methyltransferase (EC 2.1.1.33). Genes: trmB (PSEWESI4_00286, A0A7U7EKC5)
  guanosine(46) in tRNA + S-adenosyl-L-methionine = N(7)-methylguanosine(46) in tRNA + S-adenosyl-L-homocysteine [RHEA:42708]
